Chlorophyll biosynthesis in Esox lucius

Class: Porphyrin-containing compound metabolism. Proteins placed by automatic annotation (unreviewed entries).

Other members. Genes: RFC2 (A0A6Q2Z440)
